Citrate cycle (TCA cycle) - Ustilaginoidea virens
KEGG pathway uvi00020
Organism: Ustilaginoidea virens (Eukaryotes > Fungi > Ascomycetes > Sordariomycetes)
The steps and any description are KEGG's general ones. This genome's genes are matched to them by orthology.
Only part of this genome's gene assignments is listed here.
Class: Metabolism > Carbohydrate metabolism

## Citrate cycle (TCA cycle, Krebs cycle) (module M00009, complete in this genome)
(1) Acetyl-CoA + Oxaloacetate <=> Citrate. Citrate + CoA <=> Acetyl-CoA + H2O + Oxaloacetate (R00351, EC 2.3.3.1). Catalysed by citrate synthase: UV8b_01153 (66061931), UV8b_01308 (66062086).
(2) Citrate <=> Isocitrate. Citrate <=> cis-Aconitate + H2O (R01325, EC 4.2.1.3). Catalysed by aconitate hydratase: UV8b_03855 (66064633). Then: Isocitrate <=> cis-Aconitate + H2O (R01900, EC 4.2.1.3). Catalysed by aconitate hydratase: UV8b_03855. Alternatively: Citrate <=> Isocitrate (R01324, EC 4.2.1.3). Catalysed by aconitate hydratase: UV8b_03855.
(3) Isocitrate => 2-Oxoglutarate. Isocitrate + NADP+ <=> Oxalosuccinate + NADPH + H+ (R01899, EC 1.1.1.42). Catalysed by isocitrate dehydrogenase: UV8b_07551 (66068328). Then: Oxalosuccinate <=> 2-Oxoglutarate + CO2 (R00268, EC 1.1.1.42). Catalysed by isocitrate dehydrogenase: UV8b_07551. Alternatively: Isocitrate + NADP+ <=> 2-Oxoglutarate + CO2 + NADPH + H+ (R00267, EC 1.1.1.42). Catalysed by isocitrate dehydrogenase: UV8b_07551. Alternatively: Isocitrate + NAD+ <=> 2-Oxoglutarate + CO2 + NADH + H+ (R00709, EC 1.1.1.41). Catalysed by isocitrate dehydrogenase (NAD+): UV8b_04216 (66064994), UV8b_04963 (66065741).
(4) 2-Oxoglutarate + Enzyme N6-(lipoyl)lysine => [Dihydrolipoyllysine-residue succinyltransferase] S-succinyldihydrolipoyllysine. 2-Oxoglutarate + Thiamin diphosphate <=> 3-Carboxy-1-hydroxypropyl-ThPP + CO2 (R00621, EC 1.2.4.2). Catalysed by 2-oxoglutarate dehydrogenase E1 component: UV8b_05049 (66065827). Then: 3-Carboxy-1-hydroxypropyl-ThPP + Enzyme N6-(lipoyl)lysine <=> [Dihydrolipoyllysine-residue succinyltransferase] S-succinyldihydrolipoyllysine + Thiamin diphosphate (R03316, EC 1.2.4.2). Catalysed by 2-oxoglutarate dehydrogenase E1 component: UV8b_05049. Alternatively: 2-Oxoglutarate + Enzyme N6-(lipoyl)lysine <=> [Dihydrolipoyllysine-residue succinyltransferase] S-succinyldihydrolipoyllysine + CO2 (R01700, EC 1.2.4.2). Catalysed by 2-oxoglutarate dehydrogenase E1 component: UV8b_05049.
(5) [Dihydrolipoyllysine-residue succinyltransferase] S-succinyldihydrolipoyllysine <=> Succinyl-CoA + Enzyme N6-(dihydrolipoyl)lysine. Succinyl-CoA + Enzyme N6-(dihydrolipoyl)lysine <=> CoA + [Dihydrolipoyllysine-residue succinyltransferase] S-succinyldihydrolipoyllysine (R02570, EC 2.3.1.61). Catalysed by 2-oxoglutarate dehydrogenase E2 component (dihydrolipoamide succinyltransferase): UV8b_06350 (66067127).
(6) Enzyme N6-(dihydrolipoyl)lysine <=> Enzyme N6-(lipoyl)lysine. Enzyme N6-(dihydrolipoyl)lysine + NAD+ <=> Enzyme N6-(lipoyl)lysine + NADH + H+ (R07618, EC 1.8.1.4). Catalysed by dihydrolipoyl dehydrogenase: UV8b_03058 (66063836).
(7) Succinyl-CoA <=> Succinate. GTP + Succinate + CoA <=> GDP + Orthophosphate + Succinyl-CoA (R00432, EC 6.2.1.4). Catalysed by succinyl-CoA synthetase alpha subunit: UV8b_05184 (66065962); succinyl-CoA synthetase beta subunit: UV8b_01364 (66062142). Alternatively: ITP + Succinate + CoA <=> IDP + Orthophosphate + Succinyl-CoA (R00727, EC 6.2.1.4). Catalysed by succinyl-CoA synthetase alpha subunit: UV8b_05184; succinyl-CoA synthetase beta subunit: UV8b_01364.
(8) Succinate <=> Fumarate. Quinone + Succinate <=> Hydroquinone + Fumarate (R02164, EC 1.3.5.1). Catalysed by succinate dehydrogenase (ubiquinone) flavoprotein subunit: UV8b_03989 (66064767); succinate dehydrogenase (ubiquinone) iron-sulfur subunit: UV8b_06611 (66067388); succinate dehydrogenase (ubiquinone) cytochrome b560 subunit: UV8b_04277 (66065055), UV8b_06473 (66067250); succinate dehydrogenase (ubiquinone) membrane anchor subunit: UV8b_04207 (66064985).
(9) Fumarate <=> (S)-Malate. (S)-Malate <=> Fumarate + H2O (R01082, EC 4.2.1.2). Catalysed by fumarate hydratase, class II: UV8b_04361 (66065139).
(10) (S)-Malate <=> Oxaloacetate. (S)-Malate + NAD+ <=> Oxaloacetate + NADH + H+ (R00342, EC 1.1.1.37). Catalysed by malate dehydrogenase: UV8b_00602 (66061380), UV8b_06308 (66067085).

## Pyruvate oxidation, pyruvate => acetyl-CoA (module M00307, complete in this genome)
(1) Pyruvate + Thiamin diphosphate => 2-(alpha-Hydroxyethyl)thiamine diphosphate. Pyruvate + Thiamin diphosphate <=> 2-(alpha-Hydroxyethyl)thiamine diphosphate + CO2 (R00014, EC 1.2.4.1). Catalysed by pyruvate dehydrogenase E1 component subunit alpha: UV8b_06430 (66067207); pyruvate dehydrogenase E1 component subunit beta: UV8b_05853 (66066630).
(2) 2-(alpha-Hydroxyethyl)thiamine diphosphate + Enzyme N6-(lipoyl)lysine <=> [Dihydrolipoyllysine-residue acetyltransferase] S-acetyldihydrolipoyllysine + Thiamin diphosphate (R03270, EC 1.2.4.1). Catalysed by pyruvate dehydrogenase E1 component subunit alpha: UV8b_06430; pyruvate dehydrogenase E1 component subunit beta: UV8b_05853.
(3) [Dihydrolipoyllysine-residue acetyltransferase] S-acetyldihydrolipoyllysine <=> Acetyl-CoA + Enzyme N6-(dihydrolipoyl)lysine. Acetyl-CoA + Enzyme N6-(dihydrolipoyl)lysine <=> CoA + [Dihydrolipoyllysine-residue acetyltransferase] S-acetyldihydrolipoyllysine (R02569, EC 2.3.1.12). Catalysed by pyruvate dehydrogenase E2 component (dihydrolipoyllysine-residue acetyltransferase): UV8b_00197 (66060975).
  Alternative to steps 1-3: Pyruvate => Acetyl-CoA. Pyruvate + CoA + NAD+ <=> Acetyl-CoA + CO2 + NADH + H+ (R00209, EC 1.2.1.104). Catalysed by pyruvate dehydrogenase E1 component subunit alpha: UV8b_06430; pyruvate dehydrogenase E1 component subunit beta: UV8b_05853; dihydrolipoyl dehydrogenase: UV8b_03058; pyruvate dehydrogenase E2 component (dihydrolipoyllysine-residue acetyltransferase): UV8b_00197.
(4) Enzyme N6-(dihydrolipoyl)lysine <=> Enzyme N6-(lipoyl)lysine. Reaction R07618 (UV8b_03058), as in step 6 of module M00009.

## Further reactions
  Acetyl-CoA + Oxaloacetate <=> Citrate. ATP + Citrate + CoA <=> ADP + Orthophosphate + Acetyl-CoA + Oxaloacetate (R00352, EC 2.3.3.8). Catalysed by ATP citrate (pro-S)-lyase: UV8b_00784 (66061562), UV8b_00786 (66061564).
  Oxaloacetate => Phosphoenolpyruvate. ATP + Oxaloacetate <=> ADP + Phosphoenolpyruvate + CO2 (R00341, EC 4.1.1.49). Catalysed by phosphoenolpyruvate carboxykinase (ATP): UV8b_07957 (66068734).
  Pyruvate => Oxaloacetate. ATP + Pyruvate + HCO3- <=> ADP + Orthophosphate + Oxaloacetate (R00344, EC 6.4.1.1). Catalysed by pyruvate carboxylase: UV8b_02008 (66062786).

## Modules complete in this genome
  Citrate cycle, first carbon oxidation, oxaloacetate => 2-oxoglutarate (M00010)
  Citrate cycle, second carbon oxidation, 2-oxoglutarate => oxaloacetate (M00011)
  Gluconeogenesis, oxaloacetate => fructose-6P (M00003)
  Citrate cycle (TCA cycle, Krebs cycle) (M00009)
  Pyruvate oxidation, pyruvate => acetyl-CoA (M00307)
